MapMan bin: Protein modification > phosphorylation > TKL protein kinase superfamily > LRR-XIII protein kinase families > protein kinase (LRR-XIIIb)
Species: Oryza sativa ssp. indica
Database: MapMan bin assignment (PLAZA 5.0)
Identifier: 18.4.1.13.2
Parent bin: Protein modification > phosphorylation > TKL protein kinase superfamily > LRR-XIII protein kinase families

Genes assigned to this bin (2):
- OsR498G0204869500.01
- OsR498G0611562900.01
